# Nutrient uptake > metal homeostasis > iron > regulation

Organism: Populus trichocarpa
Source: MapMan bin assignment (PLAZA 5.0)

Nutrient uptake > metal homeostasis > iron > regulation > iron-binding sensor (HRZ/BRUTUS) (3):
LOC18101509, LOC7466888, LOC7493517

Nutrient uptake > metal homeostasis > iron > regulation > signal transduction factor (PRI1) (6):
- LOC18095890 (transcription factor ILR3)
- LOC18101598 (transcription factor bHLH104)
- LOC7470923 (transcription factor ILR3)
- LOC7492418 (transcription factor bHLH104)
- LOC7494321 (transcription factor ILR3)
- LOC7497040 (transcription factor ILR3)

Nutrient uptake > metal homeostasis > iron > regulation > IRT1-ubiquitin ligase (IDF1) (3):
LOC112324979 LOC7465993 Potri.018G098100

Nutrient uptake > metal homeostasis > iron > regulation > iron homeostasis regulator (POPEYE) (5):
- LOC18099189 (transcription factor bHLH121)
- LOC7453632 (transcription factor bHLH121)
- LOC7461965 (transcription factor bHLH47)
- LOC7472151 (transcription factor bHLH121)
- LOC7474038 (transcription factor bHLH47)

Nutrient uptake > metal homeostasis > iron > regulation > iron uptake regulator (FIT) (1):
LOC7491172

Nutrient uptake > metal homeostasis > iron > regulation > bHLH-Ib-class iron/copper homeostasis regulator (3):
LOC7495693, LOC7495694, LOC7464102

Nutrient uptake > metal homeostasis > iron > regulation > bHLH-IVa-class iron homeostasis regulator (4):
- LOC7465543 (transcription factor bHLH18)
- LOC7470776 (transcription factor bHLH18)
- LOC7480433 (transcription factor bHLH25)
- LOC7469672 (transcription factor bHLH18)

Identifier: 25.4.2.1
Parent bin: Nutrient uptake > metal homeostasis > iron
Child terms with annotated genes: Nutrient uptake > metal homeostasis > iron > regulation > iron-binding sensor (HRZ/BRUTUS) (3); Nutrient uptake > metal homeostasis > iron > regulation > signal transduction factor (PRI1) (6); Nutrient uptake > metal homeostasis > iron > regulation > IRT1-ubiquitin ligase (IDF1) (3); Nutrient uptake > metal homeostasis > iron > regulation > iron homeostasis regulator (POPEYE) (5); Nutrient uptake > metal homeostasis > iron > regulation > iron uptake regulator (FIT) (1); Nutrient uptake > metal homeostasis > iron > regulation > bHLH-Ib-class iron/copper homeostasis regulator (3); Nutrient uptake > metal homeostasis > iron > regulation > bHLH-IVa-class iron homeostasis regulator (4)
